Pathway: Two-component system - Caballeronia insecticola
KEGG pathway buo02020
Organism: Caballeronia insecticola (Prokaryotes > Bacteria > Betaproteobacteria > Caballeronia)
Derived from the reference map by orthology, which does not show that the pathway is active here.
Class: Environmental Information Processing > Signal transduction

Two-component signal transduction systems enable bacteria to sense, respond, and adapt to changes in their environment or in their intracellular state. Each two-component system consists of a sensor protein-histidine kinase (HK) and a response regulator (RR). In the prototypical two-component pathway, the sensor HK phosphorylates its own conserved His residue in response to a signal(s) in the environment. Subsequently, the phosphoryl group of HK is transferred onto a specific Asp residue on the RR. The activated RR can then effect changes in cellular physiology, often by regulating gene expression. Two-component pathways thus often enable cells to sense and respond to stimuli by inducing changes in transcription.

Interactions and regulation (reference wiring, genes placed by orthology):
  Orthophosphate is linked to phoR (relation type not given).
  phoR activates phoB/BRPE64_BCDS05510 [phoB] by phosphorylation.
  Potassium cation is linked to envZ/BRPE64_ACDS08260 [envZ]/BRPE64_ACDS13480 [envZ] (relation type not given).
  envZ/BRPE64_ACDS08260 [envZ]/BRPE64_ACDS13480 [envZ] activates BRPE64_ACDS08250 [ompR]/BRPE64_ACDS13490 [ompR]/BRPE64_BCDS06600 [ompR] by phosphorylation.
  Copper is linked to BRPE64_BCDS05350 [cusS]/BRPE64_BCDS13150 [cusS] (relation type not given).
  BRPE64_BCDS05350 [cusS]/BRPE64_BCDS13150 [cusS] activates BRPE64_BCDS05360 [cusR]/BRPE64_BCDS13140 [cusR] by phosphorylation.
  Potassium cation activates kdpD.
  kdpD activates BRPE64_ACDS09440 [kdpE]/BRPE64_CCDS05420 [kdpE] by phosphorylation.
  BRPE64_ACDS09440 [kdpE]/BRPE64_CCDS05420 [kdpE] induces expression of kdpA, kdpB and kdpC.

Genes:
  phoR (BRPE64_ACDS19230): multi-sensor signal transduction histidine kinase [K07636; EC 2.7.13.3]
  phoB (BRPE64_ACDS19240): Two component transcriptional regulator winged helix family [K07657]
  BRPE64_BCDS05510: Two component transcriptional regulator winged helix family [K07657]
  BRPE64_BCDS00460: alkaline phosphatase [K01113; EC 3.1.3.1]
  [EC:3.1.3.1]
  BRPE64_BCDS02160: alkaline phosphatase [K01113; EC 3.1.3.1]
  pstS (BRPE64_ACDS19290): phosphate ABC transporter periplasmic phosphate-binding protein [K02040]
  BRPE64_ACDS08260: integral membrane sensor signal transduction histidine kinase [K07638; EC 2.7.13.3]
  BRPE64_ACDS13480: integral membrane sensor signal transduction histidine kinase [K07638; EC 2.7.13.3]
  envZ (BRPE64_BCDS06590): integral membrane sensor signal transduction histidine kinase [K07638; EC 2.7.13.3]
  BRPE64_ACDS08250: Two component transcriptional regulator winged helix family [K07659]
  BRPE64_ACDS13490: Two component transcriptional regulator winged helix family [K07659]
  BRPE64_BCDS06600: Two component transcriptional regulator winged helix family [K07659]
  BRPE64_ACDS05040: protease Do [K04771; EC 3.4.21.107]
  BRPE64_ACDS19710: protease Do [K04771; EC 3.4.21.107]
  mdtA (BRPE64_ACDS09480): efflux transporter RND family MFP subunit [K07799]
  mdtB (BRPE64_ACDS09470): acriflavin resistance protein [K07788]
  mdtC (BRPE64_ACDS09460): acriflavin resistance protein [K07789]
  BRPE64_BCDS05350: heavy metal sensor signal transduction histidine kinase [K07644; EC 2.7.13.3]
  BRPE64_BCDS13150: sensor kinase protein [K07644; EC 2.7.13.3]
  BRPE64_BCDS05360: Two component transcriptional regulator winged helix family [K07665]
  BRPE64_BCDS13140: putative uncharacterized protein [K07665]
  BRPE64_ACDS12380: 5-hydroxyisourate hydrolase [K07127; EC 3.5.2.17]
  BRPE64_BCDS07660: transthyretin [K07127; EC 3.5.2.17]
  BRPE64_BCDS07670: transthyretin [K07127; EC 3.5.2.17]
  yedY (BRPE64_ACDS25480): sulfoxide reductase catalytic subunit YedY [K07147; EC 1.8.-.-]
  yedZ (BRPE64_ACDS25470): sulfoxide reductase heme-binding subunit YedZ [K17247]
  BRPE64_ACDS01210: flagellar transcriptional regulator FlhD [K02403]
  BRPE64_BCDS07100: flagellar transcriptional regulator FlhD [K02403]
  BRPE64_ACDS01220: flagellar transcriptional regulator FlhC [K02402]
  BRPE64_BCDS07110: flagellar transcriptional regulator FlhC [K02402]
  fliC (BRPE64_ACDS01070): flagellin [K02406]
  fliA (BRPE64_ACDS27430): RNA polymerase sigma factor [K02405]
  BRPE64_ACDS01240: chemotaxis protein MotA [K02556]
  BRPE64_BCDS05460: flagellar motor component-like protein [K02556]
  kdpD (BRPE64_CCDS05430): osmosensitive K+ channel signal transduction histidine kinase [K07646; EC 2.7.13.3]
  BRPE64_ACDS09440: Two component transcriptional regulator winged helix family [K07667]
  BRPE64_CCDS05420: Two-component response regulator kdpE [K07667]
  kdpA (BRPE64_CCDS05460): potassium-transporting ATPase [K01546]
  kdpB (BRPE64_CCDS05450): potassium-transporting ATPase [K01547; EC 7.2.2.6]
  kdpC (BRPE64_CCDS05440): potassium-transporting ATPase [K01548]

Compounds on the reference map, across all species:
Oxygen; Orthophosphate; L-Glutamate; D-Glucose; Manganese; Oxaloacetate; Zinc cation; Succinate; L-Aspartate; L-Glutamine; Copper; Nitrite; D-Glucose 6-phosphate; Fumarate; (S)-Malate; Citrate; Acetoacetate; CO; Potassium cation; Nitrate; Hydrogen; Nickel; Magnesium cation; Ubiquinone; Nitric oxide; L-Noradrenaline; Nitrogen; L-Adrenaline; Menaquinone; L-Fucose; Trimethylamine N-oxide; Bacitracin; Tetrathionate; (3R)-3-Hydroxydodecanoyl-[acyl-carrier protein]; 2-Demethylmenaquinone; Fe-enterobactin; Vancomycin; Lead; Polymyxin B; N-(3-(S)-Hydroxybutyryl)homoserine lactone; 3-Hydroxy-palmitic acid methyl ester; Ramoplanin A2; Colistin sulfate; Fe3+; AI-2; 3',5'-Cyclic diGMP; CAI-1; 12-Methyltetradecanoic acid; cis-11-Methyl-2-dodecenoic acid; AIP-1; CSP; AIP-2; AIP-3; AIP-4; AgrD1 peptide

Related pathways:
  Oxidative phosphorylation; Peptidoglycan biosynthesis; Nitrogen metabolism; Bacterial chemotaxis; Flagellar assembly; Bacterial secretion system
